Heme O biosynthesis in Bisbaumannia pacifica

Class: Porphyrin-containing compound metabolism. Proteins placed by automatic annotation (unreviewed entries).

Sub-pathway: heme O from protoheme
Step 1 of 1: heme o synthase (EC 2.5.1.141). Genes: cyoE (HPA02_02430, A0A510XBP4)
  heme b + (2E,6E)-farnesyl diphosphate + H2O = Fe(II)-heme o + diphosphate [RHEA:28070]
